Organism: Hortaea werneckii EXF-2000. Proteins placed by automatic annotation (unreviewed entries).

Sub-pathway: acetoacetate from (S)-3-hydroxy-3-methylglutaryl-CoA
Step 1 of 1: hydroxymethylglutaryl-CoA lyase (EC 4.1.3.4). Genes: BTJ68_06395 (A0A1Z5TAN2), BTJ68_02912 (A0A1Z5TKV3)
  (3S)-3-hydroxy-3-methylglutaryl-CoA = acetoacetate + acetyl-CoA [RHEA:24404]

Pathway: (S)-3-hydroxy-3-methylglutaryl-CoA degradation (metabolic intermediate metabolism) in Hortaea werneckii EXF-2000.
